Lipoprotein biosynthesis (diacylglyceryl transfer) in Bifidobacterium primatium

Class: Protein modification. Proteins placed by automatic annotation (unreviewed entries).

Member: phosphatidylglycerol--prolipoprotein diacylglyceryl transferase (EC 2.5.1.145). Genes: lgt (CS006_06130, A0A2M9H8M8)
  L-cysteinyl-[prolipoprotein] + a 1,2-diacyl-sn-glycero-3-phospho-(1'-sn-glycerol) = an S-1,2-diacyl-sn-glyceryl-L-cysteinyl-[prolipoprotein] + sn-glycerol 1-phosphate + H(+) [RHEA:56712]
